# Chloroalkane and chloroalkene degradation - Stieleria magnilauensis
KEGG pathway smae00625
Organism: Stieleria magnilauensis (Prokaryotes > Bacteria > Planctomycetota > Stieleria)
The steps and any description are KEGG's general ones. This genome's genes are matched to them by orthology.
Only part of this genome's gene assignments is listed here.
Class: Metabolism > Xenobiotics biodegradation and metabolism

Reactions:
Chloroacetaldehyde => Chloroacetic acid. Chloroacetaldehyde + NAD+ + H2O <=> Chloroacetic acid + NADH + H+ (R05286, EC 1.2.1.3). Catalysed by aldehyde dehydrogenase (NAD+): aldA (TBK1r_50290), puuC (TBK1r_58000).
Chloroacetic acid => Glycolate. Chloroacetic acid + H2O <=> Glycolate + Hydrochloric acid (R05287, EC 3.8.1.2). Catalysed by 2-haloacid dehalogenase: dehH2 (TBK1r_10190).
trans-3-Chloro-2-propene-1-ol => trans-3-Chloroallyl aldehyde. trans-3-Chloro-2-propene-1-ol + NAD+ <=> trans-3-Chloroallyl aldehyde + NADH + H+ (R05233, EC 1.1.1.1). Catalysed by alcohol dehydrogenase, propanol-preferring: adh_2 (TBK1r_55030).
trans-3-Chloroallyl aldehyde => trans-3-Chloroacrylic acid. trans-3-Chloroallyl aldehyde + H2O <=> trans-3-Chloroacrylic acid + 2 H+ (R05237, EC 1.2.1.3). Catalysed by aldehyde dehydrogenase (NAD+): aldA, puuC.
cis-3-Chloro-2-propene-1-ol => cis-3-Chloroallyl aldehyde. cis-3-Chloro-2-propene-1-ol + NAD+ <=> cis-3-Chloroallyl aldehyde + NADH + H+ (R05234, EC 1.1.1.1). Catalysed by alcohol dehydrogenase, propanol-preferring: adh_2.
cis-3-Chloroallyl aldehyde => cis-3-Chloroacrylic acid. cis-3-Chloroallyl aldehyde + H2O <=> cis-3-Chloroacrylic acid + 2 H+ (R05238, EC 1.2.1.3). Catalysed by aldehyde dehydrogenase (NAD+): aldA, puuC.
